A KEGG organism pathway
Organism: Watersipora subatra (red ripple bryozoan) (Eukaryotes > Animals > other Protostomes > Bryozoa)
Projected from a reference pathway through KEGG orthologs, so not all of it need apply to this organism.
Only part of this genome's gene assignments is listed here.

[Reactions]
* Phosphoenolpyruvate => Pyruvate. ATP + Pyruvate <=> ADP + Phosphoenolpyruvate (R00200, EC 2.7.1.40). Catalysed by pyruvate kinase: 137401047.
* Pyruvate => Oxaloacetate. ATP + Pyruvate + HCO3- <=> ADP + Orthophosphate + Oxaloacetate (R00344, EC 6.4.1.1). Catalysed by pyruvate carboxylase: 137396677.
* Phosphoenolpyruvate => Pyruvate. Nucleoside triphosphate + Pyruvate <=> NDP + Phosphoenolpyruvate (R02320, EC 2.7.1.40). Catalysed by pyruvate kinase: 137401047.
* (S)-Malate <=> Fumarate. (S)-Malate <=> Fumarate + H2O (R01082, EC 4.2.1.2). Catalysed by fumarate hydratase, class II: 137406472.
* Acetaldehyde <=> Acetate. Acetaldehyde + NAD+ + H2O <=> Acetate + NADH + H+ (R00710, EC 1.2.1.3). Catalysed by aldehyde dehydrogenase family 9 member A1: 137395212.

The pathway described above: Pyruvate metabolism - Watersipora subatra (red ripple bryozoan)
KEGG pathway wsb00620
Class: Metabolism > Carbohydrate metabolism
